USP4: predicted functional interactions
Reactome functional interaction network. Organism: Homo sapiens.

- USP4 has a predicted functional interaction (classifier score) with AKT1 (0.89), USP11 (0.95), USP17L10 (0.90), USP17L11 (0.90), USP17L12 (0.90), USP17L13 (0.90), USP17L17 (0.90), USP17L18 (0.90), USP17L19 (0.90), USP17L20 (0.90), USP17L21 (0.90), USP17L22 (0.90), USP25 (0.92), USP28 (0.94), USP32 (0.93), USP36 (0.90).